Histidine biosynthesis in Kytococcus sedentarius DSM 20547

Genome GCF_000023925.1 (Actinomycetota); 11 of 11 orthologous groups present.

- PrsA, Phosphoribosylpyrophosphate synthetase (COG0462; EC 2.7.6.1): KSED_RS01680 (WP_012801843.1, 334 aa)
  D-ribose 5-phosphate + ATP = 5-phospho-alpha-D-ribose 1-diphosphate + AMP + H(+)
- HisG, ATP phosphoribosyltransferase (COG0040; EC 2.4.2.17): KSED_RS04715 (WP_012802426.1, 305 aa)
  1-(5-phospho-beta-D-ribosyl)-ATP + diphosphate = 5-phospho-alpha-D-ribose 1-diphosphate + ATP
- HisI2, Phosphoribosyl-ATP pyrophosphohydrolase (COG0140; EC 3.6.1.31): KSED_RS04750 (WP_015778964.1, 244 aa)
  1-(5-phospho-beta-D-ribosyl)-ATP + H2O = 1-(5-phospho-beta-D-ribosyl)-5'-AMP + diphosphate + H(+)
- HisI1, Phosphoribosyl-AMP cyclohydrolase (COG0139; EC 3.5.4.19): KSED_RS04750 (WP_015778964.1, 244 aa)
  1-(5-phospho-beta-D-ribosyl)-5'-AMP + H2O = 1-(5-phospho-beta-D-ribosyl)-5-[(5-phospho-beta-D-ribosylamino)methylideneamino]imidazole-4-carboxamide
- HisA, Phosphoribosylformimino-5-aminoimidazole carboxamide ribonucleotide (ProFAR) isomerase (COG0106; EC 5.3.1.16): KSED_RS04740 (WP_015778962.1, 260 aa), KSED_RS05965 (WP_015779204.1, 470 aa)
  1-(5-phospho-beta-D-ribosyl)-5-[(5-phospho-beta-D-ribosylamino)methylideneamino]imidazole-4-carboxamide = 5-[(5-phospho-1-deoxy-D-ribulos-1-ylimino)methylamino]-1-(5-phospho-beta-D-ribosyl)imidazole-4-carboxamide
- HisF, Imidazole glycerol-phosphate, synthase subunit (COG0107; EC 4.3.2.10): KSED_RS04745 (WP_237699566.1, 276 aa)
  5-[(5-phospho-1-deoxy-D-ribulos-1-ylimino)methylamino]-1-(5-phospho-beta-D-ribosyl)imidazole-4-carboxamide + L-glutamine = D-erythro-1-(imidazol-4-yl)glycerol 3-phosphate + 5-amino-1-(5-phospho-beta-D-ribosyl)imidazole-4-carboxamide + L-glutamate + H(+)
- HisH, Imidazole glycerol-phosphate synthase, glutamine amidotransferase subunit (COG0118; EC 4.3.2.10): KSED_RS04735 (WP_015778961.1, 251 aa)
  5-[(5-phospho-1-deoxy-D-ribulos-1-ylimino)methylamino]-1-(5-phospho-beta-D-ribosyl)imidazole-4-carboxamide + L-glutamine = D-erythro-1-(imidazol-4-yl)glycerol 3-phosphate + 5-amino-1-(5-phospho-beta-D-ribosyl)imidazole-4-carboxamide + L-glutamate + H(+)
- HisB2, Imidazole glycerol-phosphate dehydratase (COG0131; EC 4.2.1.19): KSED_RS04730 (WP_015778960.1, 360 aa)
  D-erythro-1-(imidazol-4-yl)glycerol 3-phosphate = 3-(imidazol-4-yl)-2-oxopropyl phosphate + H2O
- HisB1/GmhB, Histidinol phosphatase, HAD superfamily (COG0241; EC 3.1.3.15): KSED_RS04730 (WP_015778960.1, 360 aa)
  L-histidinol phosphate + H2O = L-histidinol + phosphate
- HIS2, Histidinol phosphatase, PHP family (COG1387; EC 3.1.3.15): KSED_RS02985 (WP_012802100.1, 360 aa)
  L-histidinol phosphate + H2O = L-histidinol + phosphate
- HisD, Histidinol dehydrogenase (COG0141; EC 1.1.1.23): KSED_RS04720 (WP_015778958.1, 439 aa)
  L-histidinol + 2 NAD(+) + H2O = L-histidine + 2 NADH + 3 H(+)
